# Citrate Lyase Activation (SMP0489745, PW513642)

Organism: Phascolarctobacterium succinatutens YIT 12067
Category: Metabolite Pathway / Metabolic
Propagated by homology from SMP0002087

## Summary
The citrate lyase activation starts with a 3-dephospho-CoA reacting with ATP and a hydrogen ion through a triphosphoribosyl-dephospho-CoA synthase resulting in a adenine and a 2'-(5'-triphospho-alpha-D-ribosyl)-3'-dephospho-CoA. The latter compound in turn reacts with with a citrate lyase acyl-carrier protein through a apo-citrate lyase phosphoribosyl-dephospho-CoA transferase resulting in the release of a pyrophosphate and a hydrogen ion and a holo citrate lyase acyl-carrier protein.This protein complex can either react with a hydrogen ion and a acetate resulting in the release of a water and an acetyl-holo citrate lyase acyl-carrier protein. The holo acyl-carrier protein creacts with an ATP and an acetate through a citrate lyase synthase resulting in the release of an AMP, a pyrophosphate and an acetyl-holo citrate lyase acyl-ccarrier protein. The holo citrate lyase acyl-carrier protein can also interact with an S-acetyl phosphopantethiene resulting in the release of a 4-phosphopantethiene and an acetyl-holo citrate lyase acyl-carrier protein.

## Reactions among these elements
1. 4'-phosphopantetheine + Adenosine triphosphate + Hydrogen Ion => Pyrophosphate + Dephospho-CoA; catalysed by phosphopantetheine adenylyltransferase

## Proteins
23S rRNA (uracil-5-)-methyltransferase rumA; Phosphopantetheine adenylyltransferase

## Genes in the diagram
HMPREF9443_00461, rumA, coaD

## Compounds and other labels in the diagram
2'-(5-Triphosphoribosyl)-3'-dephospho-CoA; 4'-phosphopantetheine; [a holo citrate lyase acyl-carrier protein];  [an apo citrate-lyase acyl-carrier protein]; Acetic acid; Adenine; Adenosine monophosphate; Adenosine triphosphate; an acetyl-[holo citrate lyase acyl-carrier protein]; Dephospho-CoA; Hydrogen Ion; Protein; Pyrophosphate; S-acetyl phosphopantetheine; Water